Ubiquinone biosynthesis in Oceanotoga DSM 15011

Genome GCF_025837015.1 (Thermotogota); 3 of 9 orthologous groups present.

- UbiA, 4-hydroxybenzoate polyprenyltransferase (COG0382; EC 2.5.1.39): OF820_RS11855 (WP_264149801.1, 284 aa)
- UbiD, 3-polyprenyl-4-hydroxybenzoate decarboxylase catalytic subunit (COG0043; EC 4.1.1.98): OF820_RS11850 (WP_264149800.1, 479 aa)
- UbiX, 3-polyprenyl-4-hydroxybenzoate decarboxylase partner subunit (COG0163; EC 2.5.1.129): OF820_RS11860 (WP_109605082.1, 192 aa)
Not found in this genome: UbiC (COG3161), UbiH (COG0654), AarF (COG0661), UbiG (COG2227), COQ7 (COG2941), COQ4 (COG5031)
